Organism: Tepidibacillus fermentans. Proteins placed by automatic annotation (unreviewed entries).

Member: acyl phosphate:glycerol-3-phosphate acyltransferase (EC 2.3.1.275). Genes: plsY (EDD72_12139, A0A4R3K8R7)
  an acyl phosphate + sn-glycerol 3-phosphate = a 1-acyl-sn-glycero-3-phosphate + phosphate [RHEA:34075]
Member: phosphate acyltransferase (EC 2.3.1.274). Genes: plsX (EDD72_12235, A0A4R3K899)
  a fatty acyl-[ACP] + phosphate = an acyl phosphate + holo-[ACP] [RHEA:42292]

Pathway: phospholipid metabolism (lipid metabolism) in Tepidibacillus fermentans.
